cyclic electron flow

Organism: Olea europaea var. sylvestris
Source: Oeuropaea_sylvestrisCyc enzyme list, placed on PMN pathways by enzyme name (computationally predicted pathway/genome database)

Identifier: PWY-8270
Pathway class: Electron Transfer Chains; Photosynthesis
Expected taxonomic range: Cyanobacteriota; Dictyochophyceae; Glaucocystophyceae; Chlorarachniophyceae; Raphidophyceae; Eustigmatophyceae; Dinophyceae; Chromerida; Bacillariophyta; Cryptophyta; Haptophyceae; Xanthophyceae; Chlorophyta; Euglenozoa; Rhodophyta; Phaeophyceae; Chrysophyceae; Bacteria; Viridiplantae

Summary (from the reference record of this pathway):
The aerobic photosynthesis pathway generates two main products: proton motive force (which is translated to ATP production by ATP synthase) and NADPH. When the ATP supply drops and the level of NADPH rises, plant chloroplasts and cyanobacteria can shift to an alternative pathway that bypasses photosystem II, called "cyclic electron flow". In this pathway the electrons generated by photosystem I are transferred to ferredoxin, just like they are in regular photosynthesis. However, instead of transferring those electrons to EC 1.18.1.2, which results in NADPH production, the ferredoxin transfers the electrons to the NDH-1 complex, which returns them to the plastoquinone pool. Plastoquinol delivers the elelctrons to EC 7.1.1.6 (known better as the cytochrome b6f complex), which generates proton motive force due to the Q-cycle and transfers the electrons to plastocyanin. Plastocyanin delivers the electron back to photosystem I, closing the cycle. The truncated cycle bypasses NADPH production, but generates ATP due to the proton motive force generated by EC 7.1.1.6.

Reactions in order:
1. hν [cytosol] + a reduced plastocyanin [in] + an oxidized ferredoxin [iron-sulfur] cluster [out] => an oxidized plastocyanin [in] + a reduced ferredoxin [iron-sulfur] cluster [out] (EC 1.97.1.12; RXN-15479)
   enzyme: photosystem I, encoded by Oeu008978.1, Oeu002356.1, Oeu037826.1, Oeu064416.2, Oeu058374.1, Oeu058375.1, Oeu012805.1, Oeu012831.1, Oeu012804.9, Oeu012833.1, Oeu062843.1, Oeu062858.1, Oeu054721.1, Oeu048498.1, Oeu050119.1, Oeu062833.1, Oeu008714.1, Oeu016708.1, Oeu006265.1, Oeu040090.1, Oeu028755.1, Oeu043656.1, Oeu028756.1, Oeu059958.1
   follows step 3
2. 2 reduced ferredoxin [iron-sulfur] cluster [out] + 6 H+ [out] + a plastoquinone => 4 H+ + 2 oxidized ferredoxin [iron-sulfur] cluster [out] + a plastoquinol (EC 7.1.1.10; RXN-22408)
   no enzyme is linked to this step in the database
3. a plastoquinol + 2 oxidized plastocyanin [in] + 2 H+ [out] => a plastoquinone + 4 H+ [in] + 2 reduced plastocyanin [in] (EC 7.1.1.6; PLASTOQUINOL--PLASTOCYANIN-REDUCTASE-RXN)
   enzyme: plastoquinol-plastocyanin reductase, encoded by Oeu058363.1, Oeu019373.1, Oeu012808.1, Oeu027076.1, Oeu028777.1, Oeu029284.1, Oeu006770.1

Genes (31): Oeu008978.1, Oeu002356.1, Oeu037826.1, Oeu064416.2, Oeu058374.1, Oeu058375.1, Oeu012805.1, Oeu012831.1, Oeu012804.9, Oeu012833.1, Oeu062843.1, Oeu062858.1, Oeu054721.1, Oeu048498.1, Oeu050119.1, Oeu062833.1, Oeu008714.1, Oeu016708.1, Oeu006265.1, Oeu040090.1, Oeu028755.1, Oeu043656.1, Oeu028756.1, Oeu059958.1, Oeu058363.1, Oeu019373.1, Oeu012808.1, Oeu027076.1, Oeu028777.1, Oeu029284.1, Oeu006770.1
